Type IVB secretion/DNA transfer system in Bernardetia litoralis DSM 6794

Genome GCF_000265505.1 (Bacteroidota); 1 of 7 orthologous groups present.

- DotG, Type IVB secretion/DNA transfer system protein DotG/IcmE, contains pentapeptide repeats (COG1357): FLELI_RS04170 (WP_014796775.1, 189 aa)
Not found in this genome: DotC (COG6034), DotD (COG6035), DotE (COG6036), DotF (COG6037), DotH (COG6038), DotN (COG6039)
